MapMan bin: Protein homeostasis > ubiquitin-proteasome system > ubiquitin-fold protein conjugation > UFM conjugation > ubiquitin-fold protein (UFM)
Species: Lotus japonicus
Database: MapMan bin assignment (PLAZA 5.0)
Identifier: 19.2.2.6.1
Parent bin: Protein homeostasis > ubiquitin-proteasome system > ubiquitin-fold protein conjugation > UFM conjugation

Genes assigned to this bin (1):
- Lj1g0016776
